MapMan bin: Cell wall organisation > cell wall proteins > hydroxyproline-rich glycoprotein activities > arabinogalactan-protein activities > lysine-rich arabinogalactan protein
Species: Solanum lycopersicum
Database: MapMan bin assignment (MapMan store resource 539)
Identifier: 21.4.1.1.2
Parent bin: Cell wall organisation > cell wall proteins > hydroxyproline-rich glycoprotein activities > arabinogalactan-protein activities

Genes assigned to this bin (1):
- Solyc02g092790
